# RTN4RL2
Organism: Gallus gallus

Ligands in cell-cell communication lists:
ADGRB1: listed by ConnectomeDB2025; inferred from the human pair; PMID 30477585